Dimethylallyl diphosphate biosynthesis in Marinomonas pollencensis

Class: Isoprenoid biosynthesis. Proteins placed by automatic annotation (unreviewed entries).

Sub-pathway: dimethylallyl diphosphate from (2E)-4-hydroxy-3-methylbutenyl diphosphate
Step 1 of 1: 4-hydroxy-3-methylbut-2-enyl diphosphate reductase (EC 1.17.7.4). Genes: ispH (DFP81_11684, A0A3E0DES4)
  dimethylallyl diphosphate + 2 oxidized [2Fe-2S]-[ferredoxin] + H2O = (2E)-4-hydroxy-3-methylbut-2-enyl diphosphate + 2 reduced [2Fe-2S]-[ferredoxin] + 2 H(+) [RHEA:24825]
  isopentenyl diphosphate + 2 oxidized [2Fe-2S]-[ferredoxin] + H2O = (2E)-4-hydroxy-3-methylbut-2-enyl diphosphate + 2 reduced [2Fe-2S]-[ferredoxin] + 2 H(+) [RHEA:24488]
